Polyprenyl Metabolism in Gordonia paraffinivorans NBRC 108238
Subsystem of EMBL GEMs Gordonia paraffinivorans NBRC 108238, a genome-scale metabolic model of Gordonia paraffinivorans NBRC 108238. It holds 4 reactions and 1 gene.
The model file names no subsystems; reactions are grouped by the subsystem or pathway that their identifiers have in BiGG, VMH, KEGG or MetaCyc, so a group may be only a fragment of its pathway.

1. DCPDPS
   Farnesyl diphosphate + 7 Isopentenyl diphosphate → 7 Diphosphate + (E,E,E,E,E,E,E,Z,Z) Decaprenyl diphosphate  (cytosol)

2. UDPDPS2
   Isopentenyl diphosphate + (E,E,E,E,E,E,E,Z,Z) Decaprenyl diphosphate → Diphosphate + Undecaprenyl diphosphate  (cytosol)
   Genes: WP_006899780.1

3. Decaprenyl synthase, EC 2.5.1.91
   Farnesyl diphosphate + 7 Isopentenyl diphosphate → 7 Diphosphate + All trans Decaprenyl diphosphate  (cytosol)

4. Undecaprenyl-diphosphate synthase
   Isopentenyl diphosphate + All trans Decaprenyl diphosphate → Diphosphate + Undecaprenyl diphosphate  (cytosol)
   Genes: WP_006899780.1